Organism: Pyronema omphalodes CBS 100304. Proteins placed by automatic annotation (unreviewed entries).

Sub-pathway: CO(2) and NH(3) from urea (urease route)
Step 1 of 1: urease (EC 3.5.1.5). Genes: PCON_05563 (U4KXB5)
  urea + 2 H2O + H(+) = hydrogencarbonate + 2 NH4(+) [RHEA:20557]

Pathway: urea degradation (nitrogen metabolism) in Pyronema omphalodes CBS 100304.
